Regulon: AA55G00057 targets
Species: Aethionema arabicum
Database: PlantRegMap
Method: promoter scan with the factor's binding motif, no further support

Genes with the motif in their promoter (331):
AA102G00018 AA102G00101 AA102G00188 AA102G00221 AA102G00242 AA102G00257 AA105G00041 AA108G00012 AA10G00087 AA10G00136 AA10G00243 AA10G00325 AA10G00348 AA10G00349 AA10G00390 AA10G00393 AA10G00473 AA113G00015 AA1141G00001 AA119G00001 AA11G00031 AA11G00042 AA123G00084 AA123G00115 AA123G00161
AA12G00078 AA12G00094 AA12G00143 AA12G00187 AA12G00206 AA133G00014 AA135G00009 AA13G00012 AA13G00055 AA13G00104 AA140G00009 AA145G00001 AA154G00009 AA15G00034 AA15G00062 AA15G00073 AA15G00092 AA15G00161 AA15G00180 AA15G00268 AA163G00012 AA168G00003 AA168G00034 AA16G00006 AA16G00007
AA16G00031 AA16G00035 AA16G00070 AA16G00112 AA175G00003 AA179G00003 AA17G00085 AA184G00003 AA184G00004 AA186G00006 AA18G00038 AA18G00039 AA18G00096 AA18G00138 AA18G00208 AA198G00023 AA19G00046 AA19G00159 AA19G00308 AA19G00353 AA1G00036 AA1G00049 AA1G00094 AA1G00108 AA2019G00001
AA20G00019 AA20G00076 AA214G00002 AA215G00008 AA219G00009 AA21G00255 AA21G00288 AA21G00346 AA21G00352 AA21G00462 AA21G00565 AA22G00051 AA23G00059 AA23G00073 AA23G00080 AA23G00089 AA245G00008 AA24G00011 AA250G00001 AA26G00002 AA26G00052 AA26G00204 AA26G00205 AA26G00271 AA26G00355
AA26G00358 AA26G00359 AA26G00371 AA26G00499 AA26G00671 AA26G00822 AA27G00022 AA27G00029 AA27G00207 AA280G00004 AA28G00035 AA29G00021 AA29G00120 AA2G00093 AA2G00161 AA305G00007 AA30G00244 AA30G00251 AA30G00358 AA311G00004 AA31G00139 AA31G00183 AA31G00195 AA31G00321 AA31G00328
AA31G00345 AA31G00455 AA31G00479 AA31G00497 AA31G00506 AA31G00559 AA31G00682 AA31G00830 AA320G00006 AA328G00001 AA32G00090 AA32G00107 AA32G00173 AA32G00221 AA32G00393 AA32G00405 AA32G00473 AA32G00475 AA32G00485 AA32G00486 AA32G00512 AA32G00626 AA32G00666 AA32G00728 AA32G00792
AA32G00870 AA32G00933 AA32G01036 AA32G01045 AA32G01082 AA32G01162 AA32G01188 AA32G01217 AA32G01239 AA337G00006 AA33G00012 AA33G00079 AA33G00258 AA33G00319 AA34G00006 AA368G00003 AA36G00031 AA36G00039 AA371G00001 AA37G00003 AA37G00011 AA37G00090 AA37G00116 AA37G00158 AA386G00001
AA386G00002 AA39G00139 AA39G00217 AA39G00331 AA39G00372 AA39G00373 AA39G00422 AA39G00548 AA39G00707 AA39G00724 AA39G00730 AA39G00766 AA3G00088 AA3G00097 AA3G00118 AA3G00234 AA40G00049 AA40G00204 AA40G00246 AA40G00248 AA40G00266 AA40G00326 AA40G00549 AA40G00586 AA40G00595
AA40G00601 AA40G00611 AA40G00623 AA40G00632 AA41G00034 AA41G00039 AA42G00043 AA42G00047 AA43G00124 AA44G00030 AA44G00037 AA44G00242 AA44G00253 AA44G00302 AA44G00380 AA44G00406 AA44G00422 AA44G00461 AA44G00539 AA44G00607 AA44G00650 AA44G00698 AA44G00732 AA46G00006 AA46G00007
AA46G00017 AA46G00096 AA46G00130 AA4G00196 AA4G00210 AA50G00018 AA51G00018 AA52G00023 AA53G00190 AA53G00191 AA53G00192 AA53G00193 AA53G00236 AA53G00390 AA53G00440 AA53G00594 AA53G00753 AA53G00898 AA53G01078 AA53G01081 AA53G01133 AA53G01135 AA53G01257 AA53G01263 AA53G01285
AA53G01312 AA53G01435 AA54G00008 AA54G00079 AA54G00223 AA54G00345 AA54G00356 AA55G00028 AA55G00044 AA56G00012 AA57G00083 AA57G00372 AA57G00394 AA57G00487 AA5G00045 AA5G00264 AA60G00098 AA60G00206 AA60G00254 AA61G00054 AA61G00154 AA61G00155 AA61G00168 AA61G00181 AA61G00330
AA61G00338 AA61G00375 AA61G00385 AA61G00394 AA61G00589 AA61G00601 AA61G00645 AA61G00659 AA65G00093 AA65G00108 AA65G00275 AA66G00020 AA6G00021 AA6G00128 AA6G00140 AA6G00141 AA6G00236 AA71G00004 AA71G00011 AA742G00003 AA74G00009 AA75G00001 AA75G00047 AA77G00015 AA79G00031
AA7G00031 AA81G00048 AA82G00020 AA87G00093 AA87G00109 AA87G00145 AA87G00166 AA87G00327 AA87G00372 AA89G00034 AA89G00039 AA89G00059 AA8G00041 AA8G00065 AA8G00124 AA8G00303 AA90G00020 AA93G00015 AA93G00075 AA93G00214 AA96G00011 AA96G00064 AA96G00093 AA96G00107 AA96G00143
AA99G00013 AA9G00043 AA9G00051 AA9G00162 AA9G00196 AA9G00197
